Protein biosynthesis > ribosome biogenesis > small ribosomal subunit (SSU) > SSU processome > pre-40S ribosomal subunit nuclear assembly > assembly factor (Sof1)
Durio zibethinus, MapMan bin assignment (PLAZA 5.0)

Identifier: 17.1.3.2.1.7
Parent bin: Protein biosynthesis > ribosome biogenesis > small ribosomal subunit (SSU) > SSU processome > pre-40S ribosomal subunit nuclear assembly

Genes assigned to this bin (1):
- Duzib052G0349
